Photosynthesis > photorespiration > aminotransferases > glutamate-glyoxylate transaminase
Arabidopsis thaliana, MapMan bin assignment (Mercator4 X4, Ensembl Plants 39)

Identifier: 1.3.3.1
Parent bin: Photosynthesis > photorespiration > aminotransferases

Genes assigned to this bin (2):
- AOAT2 (alanine-2-oxoglutarate aminotransferase 2)
- GGT1
